Pathway: RNA degradation - Vermiphilus pyriformis
KEGG pathway vpm03018
Organism: Vermiphilus pyriformis (Prokaryotes > Bacteria > Bacteria incertae sedis > Vermiphilus)
The steps and any description are KEGG's general ones. This genome's genes are matched to them by orthology.
Class: Genetic Information Processing > Folding, sorting and degradation

## Genes
  pnp (KG892_04950): polyribonucleotide nucleotidyltransferase [K00962; EC 2.7.7.8]
  KG892_00315: DEAD/DEAH box helicase [K05592; EC 5.6.2.7]
  rho (KG892_02580): transcription termination factor Rho [K03628]
  rny (KG892_00800): ribonuclease Y [K18682; EC 3.1.-.-]
  dnaK (KG892_00935): molecular chaperone DnaK [K04043]
  groL (KG892_04415): chaperonin GroEL [K04077; EC 5.6.1.7]
